EMBL GEMs Leucobacter salsicius M1 8: Cofactor and Prosthetic Group Biosynthesis
Organism: Leucobacter salsicius M1 8
101 reactions and 86 genes.
The model file names no subsystems; reactions are grouped by the subsystem or pathway that their identifiers have in BiGG, VMH, KEGG or MetaCyc, so a group may be only a fragment of its pathway.

- 4-amino-4-deoxychorismate -> 4-Aminobenzoate + H+ + Pyruvate in the cytosol. 4-aminobenzoate synthase (EC 4.1.3.38), encoded by WP_017794117.1.
- 4-Aminobenzoate + 6-hydroxymethyl-dihydropterin pyrophosphate -> Dihydropteroate + Diphosphate in the cytosol. Dihydropteroate synthase (EC 2.5.1.15), encoded by WP_017792020.1 or WP_083879254.1.
- ATP + Dihydropteroate + L-Glutamate -> ADP + 7,8-Dihydrofolate + H+ + Phosphate in the cytosol. Dihydrofolate synthase (EC 6.3.2.17), encoded by WP_017794238.1.
- 7,8-Dihydrofolate + H+ + NADPH <-> NADP+ + 5,6,7,8-Tetrahydrofolate in the cytosol. Dihydrofolate reductase (EC 1.5.1.3), encoded by WP_017793669.1.
- Glyceraldehyde 3-phosphate + H+ + Pyruvate -> CO2 + 1-deoxy-D-xylulose 5-phosphate in the cytosol. 1-deoxy-D-xylulose 5-phosphate synthase (EC 2.2.1.7), encoded by WP_017794191.1.
- 1-deoxy-D-xylulose 5-phosphate + H+ + NADPH -> 2-C-methyl-D-erythritol 4-phosphate + NADP+ in the cytosol. 1-deoxy-D-xylulose reductoisomerase (EC 1.1.1.267), encoded by WP_017791846.1.
- 2-C-methyl-D-erythritol 4-phosphate + CTP + H+ -> 4-(cytidine 5'-diphospho)-2-C-methyl-D-erythritol + Diphosphate in the cytosol. 2-C-methyl-D-erythritol 4-phosphate cytidylyltransferase (EC 2.7.7.60), encoded by WP_017792245.1 or WP_017793135.1.
- 4-(cytidine 5'-diphospho)-2-C-methyl-D-erythritol + ATP -> 2-phospho-4-(cytidine 5'-diphospho)-2-C-methyl-D-erythritol + ADP + H+ in the cytosol. 4-(cytidine 5'-diphospho)-2-C-methyl-D-erythritol kinase (EC 2.7.1.148), encoded by WP_026139329.1.
- 2-phospho-4-(cytidine 5'-diphospho)-2-C-methyl-D-erythritol -> 2-C-methyl-D-erythritol 2,4-cyclodiphosphate + CMP in the cytosol. 2-C-methyl-D-erythritol 2,4-cyclodiphosphate synthase (EC 4.6.1.12), encoded by WP_017793134.1.
- 2-C-methyl-D-erythritol 2,4-cyclodiphosphate + NADH -> 1-hydroxy-2-methyl-2-(E)-butenyl 4-diphosphate + H2O + NAD+ in the cytosol. 2C-methyl-D-erythritol 2,4 cyclodiphosphate dehydratase, encoded by WP_026139342.1.
- H+ + 1-hydroxy-2-methyl-2-(E)-butenyl 4-diphosphate + NADH -> Dimethylallyl diphosphate + H2O + NAD+ in the cytosol. 1-hydroxy-2-methyl-2-(E)-butenyl 4-diphosphate reductase (dmpp) (EC 1.17.1.2), encoded by WP_017794373.1 or WP_026139358.1.
- Dimethylallyl diphosphate + Isopentenyl diphosphate -> Geranyl diphosphate + Diphosphate in the cytosol. Dimethylallyltranstransferase (EC 2.5.1.1), encoded by WP_017792908.1.
- Geranyl diphosphate + Isopentenyl diphosphate -> Farnesyl diphosphate + Diphosphate in the cytosol. Geranyltranstransferase (EC 2.5.1.10), encoded by WP_017792212.1 or WP_017792908.1.
- Farnesyl diphosphate + 5 Isopentenyl diphosphate -> All-trans-Octaprenyl diphosphate + 5 Diphosphate in the cytosol. Octaprenyl pyrophosphate synthase (EC 2.5.1.90), encoded by WP_017792908.1.
- 1,4-Dihydroxy-2-naphthoate + All-trans-Octaprenyl diphosphate -> 2-Demethylmenaquinone 8 + CO2 + H+ + Diphosphate in the cytosol. 1,4-dihydroxy-2-naphthoate octaprenyltransferase, encoded by WP_017792901.1.
- 2-Demethylmenaquinone 8 + S-Adenosyl-L-methionine -> S-Adenosyl-L-homocysteine + H+ + Menaquinone 8 in the cytosol. S-adenosylmethione:2-demethylmenaquinone methyltransferase, encoded by WP_017792136.1 or WP_017792717.1 or WP_017792907.1.
- H+ + 1-hydroxy-2-methyl-2-(E)-butenyl 4-diphosphate + NADH -> H2O + Isopentenyl diphosphate + NAD+ in the cytosol. 1-hydroxy-2-methyl-2-(E)-butenyl 4-diphosphate reductase (ipdp) (EC 1.17.1.2), encoded by WP_017794373.1 or WP_026139358.1.
- 1-deoxy-D-xylulose 5-phosphate + NAD+ + O-Phospho-4-hydroxy-L-threonine -> CO2 + H+ + 2 H2O + NADH + Pyridoxine 5'-phosphate + Phosphate in the cytosol. Pyridoxine 5'-phosphate synthase, no gene assigned.
- O2 + Pyridoxine 5'-phosphate -> Hydrogen peroxide + Pyridoxal 5'-phosphate in the cytosol. Pyridoxine 5'-phosphate oxidase (EC 1.4.3.5), no gene assigned.
- H2O + Pyridoxal 5'-phosphate -> Phosphate + Pyridoxal in the cytosol. Pyridoxal 5-phosphate phosphatase (EC 3.1.3.74), encoded by WP_017794325.1 or WP_026139499.1.
- ATP + Pyridoxal -> ADP + H+ + Pyridoxal 5'-phosphate in the cytosol. Pyridoxal kinase (EC 2.7.1.35), encoded by WP_017794325.1.
- H2O + Pyridoxine 5'-phosphate -> Phosphate + Pyridoxine in the cytosol. Pyridoxine 5-phosphate phosphatase (EC 3.1.3.74), encoded by WP_017794325.1 or WP_026139499.1.
- ATP + Pyridoxine -> ADP + H+ + Pyridoxine 5'-phosphate in the cytosol. Pyridoxine kinase (EC 2.7.1.35), encoded by WP_017794325.1.
- 2-Demethylmenaquinol 8 + S-Adenosyl-L-methionine -> S-Adenosyl-L-homocysteine + H+ + Menaquinol 8 in the cytosol. S-adenosylmethione:2-demthylmenaquinole methyltransferase (menaquinone 8) (EC 2.1.1.163), encoded by WP_017792907.1.
- L-Aspartate + Fumarate -> H+ + Iminoaspartate + Succinate in the cytosol. L-aspartate oxidase (EC 1.5.99), encoded by WP_017791857.1.
- Dihydroxyacetone phosphate + Iminoaspartate -> 2 H2O + Phosphate + Quinolinate in the cytosol. Quinolinate synthase (EC 2.5.1.72), encoded by WP_017791858.1.
- 2 H+ + 5-Phospho-alpha-D-ribose 1-diphosphate + Quinolinate -> CO2 + Nicotinate D-ribonucleotide + Diphosphate in the cytosol. Nicotinate-nucleotide diphosphorylase (carboxylating) (EC 2.4.2.19), encoded by WP_017791856.1.
- GTP + H2O -> Cyclic pyranopterin monophosphate + Diphosphate in the cytosol. Cyclic pyranopterin monophosphate synthase (EC 4.1.99.18), no gene assigned.
- Cyclic pyranopterin monophosphate + Cu2+ + 2 MoaD Protein with thiocarboxylate -> 5 H+ + 2 MoaD Protein with carboxylate + Molybdopterin in the cytosol. Molybdopterin synthase, no gene assigned.
- ATP + H+ + MoaD Protein with carboxylate -> MoaD Protein with bound AMP + Diphosphate in the cytosol. Molybdopterin synthase sulfurylase, no gene assigned.
- IscS with bound sulfur + MoaD Protein with bound AMP + NADH -> AMP + IscS sulfur acceptor protein + MoaD Protein with thiocarboxylate + NAD+ in the cytosol. MoaD sulfuration (nadh, assumed), no gene assigned.
- L-Cysteine + IscS sulfur acceptor protein -> L-Alanine + IscS with bound sulfur in the cytosol. ISC Cysteine desulfuration, encoded by WP_017791855.1.
- ATP + H+ + Molybdopterin -> Adenylated molybdopterin + Diphosphate in the cytosol. Molybdopterin adenylyltransferase (EC 2.7.7.75), encoded by WP_017792323.1.
- Molybdenum cofactor + Adenylated molybdopterin -> AMP + Bis-molybdenum cofactor + Cu2+ in the cytosol. Bis-molybdenum cofactor synthase, encoded by WP_017792304.1.
- Bis-molybdenum cofactor + GTP + H+ -> Bis-molybdopterin mono-guanine dinucleotide + Diphosphate in the cytosol. Bis-molybdopterin guanine dinucleotide synthase (single GDP), encoded by WP_017792303.1.
- Bis-molybdopterin mono-guanine dinucleotide + GTP + H+ -> Bis-molybdopterin guanine dinucleotide + Diphosphate in the cytosol. Bis-molybdopterin guanine dinucleotide synthase, encoded by WP_017792303.1.
- 2 H+ + Molybdate + Adenylated molybdopterin -> AMP + Cu2+ + H2O + Molybdenum cofactor in the cytosol. Molybdenum cofactor synthase, encoded by WP_017792304.1.
- D-Ribulose 5-phosphate -> 3,4-dihydroxy-2-butanone 4-phosphate + Formate + H+ in the cytosol. 3,4-Dihydroxy-2-butanone-4-phosphate synthase (EC 4.1.99.12), encoded by WP_017792871.1.
- 4-(1-D-Ribitylamino)-5-aminouracil + 3,4-dihydroxy-2-butanone 4-phosphate -> 6,7-Dimethyl-8-(1-D-ribityl)lumazine + 2 H2O + Phosphate in the cytosol. Riboflavin synthase (EC 2.5.1.78), encoded by WP_017792870.1 and WP_017792872.1.
- 2 6,7-Dimethyl-8-(1-D-ribityl)lumazine -> 4-(1-D-Ribitylamino)-5-aminouracil + Riboflavin in the cytosol. Riboflavin synthase (EC 2.5.1.9), encoded by WP_017792870.1 and WP_017792872.1.
- ATP + Riboflavin -> ADP + FMN + H+ in the cytosol. Riboflavin kinase (EC 2.7.1.26), encoded by WP_017793243.1 or WP_017794305.1.
- ATP + FMN + H+ -> FAD + Diphosphate in the cytosol. FMN adenylyltransferase (EC 2.7.7.2), encoded by WP_017793243.1.
- FMN + H+ + NADH -> Reduced FMN + NAD+ in the cytosol. FMN reductase (EC 1.5.1.42), encoded by WP_017791861.1 or WP_017792099.1 or WP_017792301.1.
- FMN + H+ + NADPH -> Reduced FMN + NADP+ in the cytosol. FMN reductase (EC 1.5.1.39), encoded by WP_017792099.1 or WP_017792301.1.
- D-Erythrose 4-phosphate + H2O + NAD+ <-> 4-Phospho-D-erythronate + 2 H+ + NADH in the cytosol. Erythrose 4-phosphate dehydrogenase (EC 1.2.1.72), encoded by WP_017793645.1.
- 4-Phospho-D-erythronate + NAD+ <-> H+ + NADH + 2-Oxo-3-hydroxy-4-phosphobutanoate in the cytosol. Erythronate 4-phosphate (4per) dehydrogenase (EC 1.1.1.290), encoded by WP_033349080.1.
- L-Glutamate + 2-Oxo-3-hydroxy-4-phosphobutanoate <-> 2-Oxoglutarate + O-Phospho-4-hydroxy-L-threonine in the cytosol. O-Phospho-4-hydroxy-L-threonine:2-oxoglutarate aminotransferase (EC 2.6.1.52), encoded by WP_017793204.1.
- 2-Oxoglutarate + H+ + Thiamine diphosphate -> CO2 + Succinate semialdehyde-thiamin diphosphate anion in the cytosol. 2-oxoglutarate decarboxylase (EC 4.1.1.71), encoded by WP_017792904.1.
- Isochorismate + Succinate semialdehyde-thiamin diphosphate anion -> 2-Succinyl-6-hydroxy-2,4-cyclohexadiene-1-carboxylate + Pyruvate + Thiamine diphosphate in the cytosol. 2-succinyl-6-hydroxy-2,4-cyclohexadiene 1-carboxylate synthase, encoded by WP_017792904.1.
- 2-Succinyl-6-hydroxy-2,4-cyclohexadiene-1-carboxylate -> H2O + O-Succinylbenzoate in the cytosol. O-succinylbenzoate-CoA synthase (EC 4.2.1.113), encoded by WP_017792894.1.
- ATP + CoA + O-Succinylbenzoate -> AMP + Diphosphate + O-Succinylbenzoyl-CoA in the cytosol. O-succinylbenzoate-CoA ligase (EC 6.2.1.26), encoded by WP_017792900.1.
- O-Succinylbenzoyl-CoA -> CoA + 1,4-Dihydroxy-2-naphthoate in the cytosol. Naphthoate synthase (EC 4.1.3.36), encoded by WP_017792897.1.
- FAD + H+ + NADH -> FADH2 + NAD+ in the cytosol. FAD reductase (EC 1.5.1.45), encoded by WP_017794154.1.
- ATP + GDP -> AMP + H+ + Guanosine 3',5'-bis(diphosphate) in the cytosol. GDP diphosphokinase (EC 2.7.6.5), no gene assigned.
- H2O + Guanosine 3',5'-bis(diphosphate) -> GDP + Diphosphate in the cytosol. Guanosine-3',5'-bis(diphosphate) 3'-diphosphatase (EC 3.1.7.2), encoded by WP_017791726.1.
- Oxidized glutathione + H+ + NADPH <-> 2 Reduced glutathione + NADP+ in the cytosol. Glutathione oxidoreductase (EC 1.8.1.7), encoded by WP_083879124.1.
- Formaldehyde + Reduced glutathione <-> Hydroxymethylglutathione in the cytosol. Formaldehyde glutathione ligase (spontaneous) (EC 4.4.1.22), spontaneous (no gene).
- Hydroxymethylglutathione + NAD+ <-> S-Formylglutathione + H+ + NADH in the cytosol. Formaldehyde dehydrogenase (EC 1.1.1, 1.1.1.284), encoded by WP_017791799.1 or WP_017793583.1.
- S-Formylglutathione + H2O -> Formate + Reduced glutathione + H+ in the cytosol. S-Formylglutathione hydralase (EC 3.1.2.12), no gene assigned.
- GTP + H2O -> 2-Amino-4-hydroxy-6-(erythro-1,2,3-trihydroxypropyl)dihydropteridine triphosphate + Formate + H+ in the cytosol. GTP cyclohydrolase I (EC 3.5.4.16), encoded by WP_017793828.1.
- 2-Amino-4-hydroxy-6-(erythro-1,2,3-trihydroxypropyl)dihydropteridine triphosphate + H2O -> Dihydroneopterin monophosphate + H+ + Diphosphate in the cytosol. Dihydroneopterin triphosphate pyrophosphatase (EC 3.6.1.67), encoded by WP_017791818.1 or WP_017792214.1 or WP_033349201.1.
- Dihydroneopterin monophosphate + H2O -> Dihydroneopterin + Phosphate in the cytosol. Dihydroneopterin monophosphate dephosphorylase (EC 3.6.1.-), encoded by WP_017791818.1 or WP_017792214.1.
- Dihydroneopterin <-> 6-hydroxymethyl dihydropterin + Glycolaldehyde in the cytosol. Dihydroneopterin aldolase reversible (EC 4.1.2.25), no gene assigned.
- 6-hydroxymethyl dihydropterin + ATP -> 6-hydroxymethyl-dihydropterin pyrophosphate + AMP + H+ in the cytosol. 6-hydroxymethyl-dihydropterin pyrophosphokinase (EC 2.7.6.3), encoded by WP_017792019.1.
- GTP + 3 H2O -> 2,5-Diamino-6-(ribosylamino)-4-(3H)-pyrimidinone 5'-phosphate + Formate + 2 H+ + Diphosphate in the cytosol. GTP cyclohydrolase II (25drapp) (EC 3.5.4.25), encoded by WP_017792871.1.
- 2,5-Diamino-6-(ribosylamino)-4-(3H)-pyrimidinone 5'-phosphate + H+ + H2O -> 5-Amino-6-(5'-phosphoribosylamino)uracil + Ammonium in the cytosol. Diaminohydroxyphosphoribosylaminopryrimidine deaminase (25drapp) (EC 3.5.4.26), encoded by WP_017792873.1.
- 5-Amino-6-(5'-phosphoribosylamino)uracil + H+ + NADPH -> 5-Amino-6-(5'-phosphoribitylamino)uracil + NADP+ in the cytosol. 5-amino-6-(5-phosphoribosylamino)uracil reductase (EC 1.1.1.193), encoded by WP_017793830.1.
- 5-Amino-6-(5'-phosphoribitylamino)uracil + H2O -> 4-(1-D-Ribitylamino)-5-aminouracil + Phosphate in the cytosol. Pyrimidine phosphatase (EC 3.1.3.-), no gene assigned.
- ATP + GTP -> AMP + Guanosine 3'-diphosphate 5'-triphosphate + H+ in the cytosol. GTP diphosphokinase (EC 2.7.6.5), encoded by WP_026139654.1 or WP_051053719.1 or WP_051053760.1.
- Guanosine 3'-diphosphate 5'-triphosphate + H2O -> GTP + Diphosphate in the cytosol. Guanosine 3'-diphosphate 5'-triphosphate 3'-diphosphatase (EC 3.1.7.2), encoded by WP_017791726.1.
- Chorismate <-> Isochorismate in the cytosol. Isochorismate synthase (EC 5.4.4.2), encoded by WP_017792906.1.
- 3-Methyl-2-oxobutanoate + H2O + 5,10-Methylenetetrahydrofolate -> 2-Dehydropantoate + 5,6,7,8-Tetrahydrofolate in the cytosol. 3-methyl-2-oxobutanoate hydroxymethyltransferase (EC 2.1.2.11), encoded by WP_017792947.1.
- 2-Dehydropantoate + H+ + NADPH -> NADP+ + (R)-Pantoate in the cytosol. 2-dehydropantoate 2-reductase (EC 1.1.1.169), encoded by WP_017793654.1.
- Beta-Alanine + ATP + (R)-Pantoate -> AMP + H+ + (R)-Pantothenate + Diphosphate in the cytosol. Pantothenate synthase (EC 6.3.2.1), encoded by WP_017792143.1 or WP_017792946.1.
- ATP + (R)-Pantothenate -> D-4'-Phosphopantothenate + ADP + H+ in the cytosol. Pantothenate kinase (EC 2.7.1.33), encoded by WP_017793399.1.
- D-4'-Phosphopantothenate + CTP + L-Cysteine -> N-((R)-4-Phosphopantothenoyl)-L-cysteine + CMP + H+ + Diphosphate in the cytosol. Phosphopantothenate-cysteine ligase (EC 6.3.2.5), encoded by WP_026139622.1.
- N-((R)-4-Phosphopantothenoyl)-L-cysteine + H+ -> CO2 + Pantetheine 4'-phosphate in the cytosol. Phosphopantothenoylcysteine decarboxylase (EC 4.1.1.36), encoded by WP_026139622.1.
- ATP + H+ + Pantetheine 4'-phosphate -> Dephospho-CoA + Diphosphate in the cytosol. Pantetheine-phosphate adenylyltransferase (EC 2.7.7.3), encoded by WP_017793914.1.
- ATP + Dephospho-CoA -> ADP + CoA + H+ in the cytosol. Dephospho-CoA kinase (EC 2.7.1.24), encoded by WP_017794371.1.
- H2O + NAD+ -> AMP + 2 H+ + NMN in the cytosol. NAD diphosphatase (EC 3.6.1.9), encoded by WP_017793806.1 or WP_017794384.1.
- H2O + NMN -> Ammonium + Nicotinate D-ribonucleotide in the cytosol. Nicotinamide-nucleotide amidase (EC 3.5.1.42), no gene assigned.
- ATP + NAD+ -> ADP + H+ + NADP+ in the cytosol. NAD kinase (EC 2.7.1.23), encoded by WP_017792154.1.
- ATP + Deamino-NAD+ + Ammonium -> AMP + H+ + NAD+ + Diphosphate in the cytosol. NAD synthase (nh3) (EC 6.3.1.5), encoded by WP_017794449.1.
- ATP + Thiamin -> ADP + H+ + Thiamin monophosphate in the cytosol. Thiamine kinase (EC 2.7.1.89), no gene assigned.
- ATP + Thiamin monophosphate -> ADP + Thiamine diphosphate in the cytosol. Thiamine-phosphate kinase (EC 2.7.4.16), encoded by WP_017793903.1.
- Coproporphyrinogen III + 2 H+ + O2 -> 2 CO2 + 2 H2O + Protoporphyrinogen IX in the cytosol. Coproporphyrinogen oxidase (O2 required) (EC 1.3.3.3), encoded by WP_017794092.1.
- 1.5 O2 + Protoporphyrinogen IX -> 3 H2O + Protoporphyrin in the cytosol. Protoporphyrinogen oxidase (aerobic) (EC 1.3.3.4), encoded by WP_017791787.1 or WP_083879168.1.
- Fe2+ + Protoporphyrin -> 2 H+ + Protoheme in the cytosol. Ferrochelatase (EC 4.99.1.1), encoded by WP_083879173.1.
- L-Glutamate 1-semialdehyde <-> 5-Amino-4-oxopentanoate in the cytosol. Glutamate-1-semialdehyde aminotransferase (EC 5.4.3.8), encoded by WP_026139394.1 or WP_033349368.1.
- 2 5-Amino-4-oxopentanoate -> H+ + 2 H2O + Porphobilinogen in the cytosol. Porphobilinogen synthase (EC 4.2.1.24), encoded by WP_083879169.1.
- H2O + 4 Porphobilinogen -> Hydroxymethylbilane + 4 Ammonium in the cytosol. Hydroxymethylbilane synthase (EC 4.3.1.8), encoded by WP_017793117.1.
- Hydroxymethylbilane -> H2O + Uroporphyrinogen III in the cytosol. Uroporphyrinogen-III synthase (EC 4.2.1.75), encoded by WP_017792568.1.
- 2 S-Adenosyl-L-methionine + Uroporphyrinogen III -> 2 S-Adenosyl-L-homocysteine + Dihydrosirohydrochlorin + H+ in the cytosol. Uroporphyrinogen methyltransferase (EC 2.1.1.107), encoded by WP_017791849.1.
- Dihydrosirohydrochlorin + NAD+ -> H+ + NADH + Sirohydrochlorin in the cytosol. Sirohydrochlorin dehydrogenase (NAD) (EC 1.3.1.76), encoded by WP_017791849.1.
- Fe2+ + Sirohydrochlorin -> 3 H+ + Siroheme in the cytosol. Sirohydrochlorin ferrochelatase (EC 4.99.1.4), encoded by WP_017791849.1.
- Dihydrosirohydrochlorin + NAD+ -> H+ + NADH + Sirohydrochlorin 2 in the cytosol. SHCHD3, encoded by WP_017791849.1.
- 4 H+ + Uroporphyrinogen III -> 4 CO2 + Coproporphyrinogen III in the cytosol. Uroporphyrinogen decarboxylase (uroporphyrinogen III) (EC 4.1.1.37), encoded by WP_026139518.1.
- L-Glutamyl-tRNA(Glu) + H+ + NADPH -> L-Glutamate 1-semialdehyde + NADP+ + TRNA (Glu) in the cytosol. Glutamyl-tRNA reductase (EC 1.2.1.70), encoded by WP_017793112.1.
- ATP + L-Glutamate + TRNA (Glu) -> AMP + L-Glutamyl-tRNA(Glu) + Diphosphate in the cytosol. Glutamyl-tRNA synthetase (EC 6.1.1.24), encoded by WP_017794323.1.
- H2O + Pyridoxamine 5'-phosphate -> Phosphate + Pyridoxamine in the cytosol. Hypothetical enyme (EC 3.1.3.74), encoded by WP_026139499.1.
- ATP + Pyridoxamine -> ADP + H+ + Pyridoxamine 5'-phosphate in the cytosol. Pyridoxamine kinase (EC 2.7.1.35), encoded by WP_017794325.1.

Genes: WP_017794117.1, WP_017792907.1, WP_017792136.1, WP_017792717.1, WP_017793830.1, WP_017791857.1, WP_017792304.1, WP_017792303.1, WP_026139329.1, WP_017794092.1, WP_017792871.1, WP_017793669.1, WP_017794238.1, WP_017792901.1, WP_017792873.1, WP_017792020.1, WP_083879254.1, WP_017792908.1, WP_017794373.1, WP_026139358.1, WP_017791818.1, WP_017792214.1, WP_033349201.1, WP_017794371.1, WP_017793654.1, WP_017791846.1, WP_017794191.1, WP_017793645.1, WP_017794154.1, WP_017791799.1, WP_017793583.1, WP_083879173.1, WP_017793243.1, WP_017791861.1, WP_017792099.1, WP_017792301.1, WP_026139394.1, WP_033349368.1, WP_017791726.1, WP_017793112.1, WP_017794323.1, WP_017792212.1, WP_083879124.1, WP_017793828.1, WP_026139654.1, WP_051053719.1, WP_051053760.1, WP_017793117.1, WP_017792019.1, WP_026139499.1, WP_017792906.1, WP_017791855.1, WP_026139342.1, WP_017793134.1, WP_017792245.1, WP_017793135.1, WP_017792947.1, WP_017792323.1, WP_017793806.1, WP_017794384.1, WP_017792154.1, WP_017794449.1, WP_017791856.1, WP_017792897.1, WP_017793204.1, WP_017792904.1, WP_017792143.1, WP_017792946.1, WP_017794325.1, WP_033349080.1, WP_017793399.1, WP_083879169.1, WP_026139622.1, WP_017791787.1, WP_083879168.1, WP_017793914.1, WP_017791858.1, WP_017794305.1, WP_017792870.1, WP_017792872.1, WP_017791849.1, WP_017792900.1, WP_017792894.1, WP_017793903.1, WP_017792568.1, WP_026139518.1